L-leucine biosynthesis in Thalassolituus oleivorans MIL-1

Class: Amino-acid biosynthesis. Proteins placed by automatic annotation (unreviewed entries).

Sub-pathway: L-leucine from 3-methyl-2-oxobutanoate
Step 1 of 4: 2-isopropylmalate synthase (EC 2.3.3.13). Genes: leuA (TOL_0328, M5DN09), leuA (TOL_2652, M5E6G7)
  3-methyl-2-oxobutanoate + acetyl-CoA + H2O = (2S)-2-isopropylmalate + CoA + H(+) [RHEA:21524]
Step 2 of 4: 3-isopropylmalate dehydratase (EC 4.2.1.33). Genes: leuC (TOL_1528, M5DR28), leuD (TOL_1529, M5E330)
  (2R,3S)-3-isopropylmalate = (2S)-2-isopropylmalate [RHEA:32287]
Step 3 of 4: 3-isopropylmalate dehydrogenase (EC 1.1.1.85). Genes: leuB (TOL_1530, M5DPV0)
  (2R,3S)-3-isopropylmalate + NAD(+) = 4-methyl-2-oxopentanoate + CO2 + NADH [RHEA:32271]
Step 4 of 4: branched-chain-amino-acid transaminase (EC 2.6.1.42). Genes: ilvE (TOL_0297, M5DLQ9)
  L-leucine + 2-oxoglutarate = 4-methyl-2-oxopentanoate + L-glutamate [RHEA:18321]
  L-valine + 2-oxoglutarate = 3-methyl-2-oxobutanoate + L-glutamate [RHEA:24813]
  L-isoleucine + 2-oxoglutarate = (S)-3-methyl-2-oxopentanoate + L-glutamate [RHEA:24801]
